5-phospho-alpha-D-ribose 1-diphosphate biosynthesis in Rothia mucilaginosa DY-18

Class: Metabolic intermediate biosynthesis. Proteins placed by automatic annotation (unreviewed entries).

Sub-pathway: 5-phospho-alpha-D-ribose 1-diphosphate from D-ribose 5-phosphate (route I)
Step 1 of 1: ribose-phosphate diphosphokinase (EC 2.7.6.1). Genes: prs (RMDY18_15930, D2NP57)
  D-ribose 5-phosphate + ATP = 5-phospho-alpha-D-ribose 1-diphosphate + AMP + H(+) [RHEA:15609]
